Organism: Ramlibacter henchirensis. Proteins placed by automatic annotation (unreviewed entries).

Other members. Genes: EZ313_08540 (A0A4Z0C4U4)

Pathway: L-methionine biosynthesis via salvage pathway (amino-acid biosynthesis) in Ramlibacter henchirensis.
